One subsystem of AGORA2 Coprococcus comes ERR1022476, a genome-scale metabolic model of Coprococcus comes ERR1022476, version 2.01: 36 reactions and 20 genes.

- AMP + ATP ⇌ 2 ADP in the cytosol. Adenylate Kinase (EC 2.7.4.3), encoded by ERR1022476.contigs.RAST.CDS.2186. Rhea 12976; KEGG R00127; MetaNetX MNXR95450.
- AMP + triphosphate(5-) ⇌ ADP + Diphosphate in the cytosol. adenylate kinase (Inorganic triphosphate) (EC 2.7.4.3), encoded by ERR1022476.contigs.RAST.CDS.2186. MetaNetX MNXR480.
- ADPribose + Water → AMP + 2 proton + alpha-D-Ribose 5-phosphate in the cytosol. ADPribose Diphosphatase (EC 3.6.1.13), encoded by ERR1022476.contigs.RAST.CDS.2681. MetaNetX MNXR95480.
- L-aspartate + GTP + IMP → N6-(1,2-Dicarboxyethyl)-AMP + GDP + 2 proton + hydrogenphosphate in the cytosol. Adenylosuccinate Synthase (EC 6.3.4.4), encoded by ERR1022476.contigs.RAST.CDS.314. Rhea 15756; KEGG R01135; MetaNetX MNXR95495.
- Water + adenosine 3,5-bismonophosphate(4-) → AMP + hydrogenphosphate in the cytosol. 3, 5-Bisphosphate Nucleotidase (EC 3.1.3.7, 3.1.3.97), no gene assigned. Rhea 10043; KEGG R00188; MetaNetX MNXR96321.
- ATP + Cytidine → ADP + CMP + proton in the cytosol. ATPcytidine 5-Phosphotransferase (EC 2.7.1.213, 2.7.1.48), encoded by ERR1022476.contigs.RAST.CDS.2227. Rhea 24677; KEGG R00513; MetaNetX MNXR97041.
- Cytidine + GTP → CMP + GDP + proton in the cytosol. cytidine kinase (GTP) (EC 2.7.1.213, 2.7.1.48), encoded by ERR1022476.contigs.RAST.CDS.2227. Rhea 28165; KEGG R00517; MetaNetX MNXR97042.
- Cytidine + ITP(3-) → CMP + proton + IDP(3-) in the cytosol. ITPcytidine 5-phosphotransferase (EC 2.7.4.14), encoded by ERR1022476.contigs.RAST.CDS.3311 or ERR1022476.contigs.RAST.CDS.2516 or ERR1022476.contigs.RAST.CDS.1114 or ERR1022476.contigs.RAST.CDS.289. MetaNetX MNXR73711.
- ATP + CMP ⇌ ADP + CDP in the cytosol. Cytidylate Kinase (CMP) (EC 2.7.4.14, 2.7.4.25), encoded by ERR1022476.contigs.RAST.CDS.3311 or ERR1022476.contigs.RAST.CDS.2516 or ERR1022476.contigs.RAST.CDS.1114 or ERR1022476.contigs.RAST.CDS.289. Rhea 11603; KEGG R00512; MetaNetX MNXR97047.
- ATP + CDP ⇌ ADP + CTP in the cytosol. Nucleoside-Diphosphate Kinase (ATP:CDP) (EC 2.7.4.6), no gene assigned. Rhea 25240; KEGG R00570; MetaNetX MNXR101936.
- CTP + Reduced thioredoxin → dCTP + Water + Oxidized thioredoxin in the cytosol. ribonucleoside-triphosphate reductase (CTP) (EC 1.17.4.2), encoded by ERR1022476.contigs.RAST.CDS.1851 or ERR1022476.contigs.RAST.CDS.1655. KEGG R02022; MetaNetX MNXR104076.
- ATP + dCMP ⇌ ADP + dCDP in the cytosol. Cytidylate Kinase (dCMP) (EC 2.7.4.13, 2.7.4.14, 2.7.4.25), encoded by ERR1022476.contigs.RAST.CDS.289 or ERR1022476.contigs.RAST.CDS.1114 or ERR1022476.contigs.RAST.CDS.2516 or ERR1022476.contigs.RAST.CDS.3311. Rhea 25097; KEGG R01665; MetaNetX MNXR97053.
- 2-deoxyadenosine + Water + proton → Deoxyinosine + Ammonium in the cytosol. Deoxyadenosine Deaminase (EC 3.5.4.4), encoded by ERR1022476.contigs.RAST.CDS.269. Rhea 28193; KEGG R02556; MetaNetX MNXR97076.
- ATP + dGMP ⇌ ADP + dGDP in the cytosol. Deoxyguanylate Kinase (dGMP:ATP) (EC 2.7.4.12, 2.7.4.13, 2.7.4.8), encoded by ERR1022476.contigs.RAST.CDS.2353 or ERR1022476.contigs.RAST.CDS.2851. Rhea 12700; KEGG R02090; MetaNetX MNXR97320.
- Deoxyuridine + hydrogenphosphate ⇌ 2-Deoxy-D-ribose 1-phosphate + uracil in the cytosol. Deoxyuridine Phosphorylase (EC 2.4.2.1, 2.4.2.2, 2.4.2.3, 2.4.2.4), encoded by ERR1022476.contigs.RAST.CDS.270. Rhea 22827; KEGG R02484; MetaNetX MNXR97818.
- Guanosine + Water → Guanine + D-ribose in the cytosol. Guanosine ribohydrolase (EC 3.2.2.1), encoded by ERR1022476.contigs.RAST.CDS.2542. MetaNetX MNXR69180.
- Water + IMP + Nicotinamide adenine dinucleotide → proton + Nicotinamide adenine dinucleotide - reduced + Xanthosine 5-phosphate in the cytosol. IMP Dehydrogenase (EC 1.1.1.205), encoded by ERR1022476.contigs.RAST.CDS.2303. Rhea 11711; KEGG R01130; MetaNetX MNXR100830.
- ATP + L-glutamine + Water + Xanthosine 5-phosphate → AMP + L-glutamate + GMP + 2 proton + Diphosphate in the cytosol. GMP Synthase (EC 6.3.5.2), encoded by ERR1022476.contigs.RAST.CDS.2897 or ERR1022476.contigs.RAST.CDS.456. Rhea 11683; KEGG R01231; MetaNetX MNXR100384.
- ATP + GMP ⇌ ADP + GDP in the cytosol. Guanylate Kinase (GMP:ATP) (EC 2.7.4.8), encoded by ERR1022476.contigs.RAST.CDS.2353 or ERR1022476.contigs.RAST.CDS.2851. Rhea 20783; KEGG R00332; MetaNetX MNXR100144.
- dATP + GMP ⇌ dADP + GDP in the cytosol. guanylate kinase (GMPdATP) (EC 2.7.4.8), encoded by ERR1022476.contigs.RAST.CDS.2851 or ERR1022476.contigs.RAST.CDS.2353. MetaNetX MNXR69139.
- ATP + dAMP(2-) ⇌ ADP + dADP in the cytosol. ATP:AMP Phosphotransferase Ec:2.7.4.11, encoded by ERR1022476.contigs.RAST.CDS.2186. MetaNetX MNXR68634.
- Water + Inosine → Hypoxanthine + D-ribose in the cytosol. Inosine hydrolase (EC 3.2.2.8), encoded by ERR1022476.contigs.RAST.CDS.2542. MetaNetX MNXR69281.
- ATP + GDP ⇌ ADP + GTP in the cytosol. Nucleoside-Diphosphate Kinase (ATP:GDP) (EC 2.7.4.6), no gene assigned. Rhea 27689; KEGG R00330; MetaNetX MNXR96119.
- ATP + UDP ⇌ ADP + UTP in the cytosol. Nucleoside-Diphosphate Kinase (ATP:UDP) (EC 2.7.4.6), no gene assigned. Rhea 25101; KEGG R00156; MetaNetX MNXR101935.
- ATP + Ammonium + UTP → ADP + CTP + 2 proton + hydrogenphosphate in the cytosol. CTP Synthase (NH3) (EC 6.3.4.2), encoded by ERR1022476.contigs.RAST.CDS.1627. Rhea 16600; KEGG R00571; MetaNetX MNXR96944.
- Cytidine + UTP → CMP + proton + UDP in the cytosol. UTPcytidine 5-phosphotransferase (EC 2.7.1.48), encoded by ERR1022476.contigs.RAST.CDS.2227. MetaNetX MNXR73672.
- Reduced thioredoxin + UTP → dUTP + Water + Oxidized thioredoxin in the cytosol. ribonucleoside-triphosphate reductase (UTP) (EC 1.17.4.2), encoded by ERR1022476.contigs.RAST.CDS.1655 or ERR1022476.contigs.RAST.CDS.1851. KEGG R02023; MetaNetX MNXR104079.
- Adenosine + hydrogenphosphate ⇌ Adenine + alpha-D-Ribose 1-phosphate in the cytosol. Purine-Nucleoside Phosphorylase (Adenosine) (EC 2.4.2.1), encoded by ERR1022476.contigs.RAST.CDS.270. Rhea 27645; KEGG R01561; MetaNetX MNXR103343.
- hydrogenphosphate + xanthosine ⇌ alpha-D-Ribose 1-phosphate + Xanthine in the cytosol. Purine-Nucleoside Phosphorylase (Xanthosine) (EC 2.4.2.-, 2.4.2.1), encoded by ERR1022476.contigs.RAST.CDS.270. Rhea 27641; KEGG R02297; MetaNetX MNXR103349.
- ATP + Reduced thioredoxin → dATP + Water + Oxidized thioredoxin in the cytosol. ribonucleoside-triphosphate reductase (ATP) (EC 1.17.4.2), encoded by ERR1022476.contigs.RAST.CDS.1851 or ERR1022476.contigs.RAST.CDS.1655. KEGG R02014; MetaNetX MNXR104070.
- GTP + Reduced thioredoxin → dGTP + Water + Oxidized thioredoxin in the cytosol. ribonucleoside-triphosphate reductase (GTP) (EC 1.17.4.2), encoded by ERR1022476.contigs.RAST.CDS.1851 or ERR1022476.contigs.RAST.CDS.1655. KEGG R02020; MetaNetX MNXR104073.
- dUMP + 5,10-Methylenetetrahydrofolate → 7,8-Dihydrofolate + dTMP in the cytosol. Thymidylate Synthase (EC 2.1.1.45), encoded by ERR1022476.contigs.RAST.CDS.2591. KEGG R02101; MetaNetX MNXR104889.
- ATP + dTMP → ADP + dTDP in the cytosol. DTMP Kinase (EC 2.7.4.12, 2.7.4.13, 2.7.4.9), no gene assigned. Rhea 13520; KEGG R02094; MetaNetX MNXR97804.
- ATP + dTDP ⇌ ADP + dTTP in the cytosol. Nucleoside-Diphosphate Kinase (ATP:dTDP) (EC 2.7.4.6), no gene assigned. Rhea 27685; KEGG R02093; MetaNetX MNXR101937.
- ATP + UMP ⇌ ADP + UDP in the cytosol. UMP Kinase (EC 2.7.4.14, 2.7.4.22, 2.7.4.4), no gene assigned. KEGG R00158; MetaNetX MNXR105118.
- Water + xanthosine → D-ribose + Xanthine in the cytosol. Xanthosine hydrolase (EC 3.2.2.8), encoded by ERR1022476.contigs.RAST.CDS.2542. MetaNetX MNXR70077.

Subsystem: Nucleotide interconversion